RNA polymerase in Candidatus Methanoliparum sp. LAM-1

Genome GCF_020885915.1 (Euryarchaeota); 10 of 16 orthologous groups present.

- RpoA, DNA-directed RNA polymerase, alpha subunit/40 kD subunit (COG0202): LPC15_RS00465 (WP_229234750.1, 268 aa)
- RpoB, DNA-directed RNA polymerase, beta subunit/140 kD subunit (COG0085): LPC15_RS04735 (WP_267496975.1, 1112 aa)
- RpoC, DNA-directed RNA polymerase, beta' subunit/160 kD subunit (COG0086): LPC15_RS04725 (WP_229234229.1, 388 aa), LPC15_RS04730 (WP_229234230.1, 888 aa)
- RpoF, DNA-directed RNA polymerase, subunit F (COG1460): LPC15_RS02220 (WP_229235086.1, 115 aa)
- RpoZ, DNA-directed RNA polymerase, subunit K/omega (COG1758): LPC15_RS03620 (WP_229234017.1, 63 aa)
- RPB5, DNA-directed RNA polymerase, subunit H, RpoH/RPB5 (COG2012): LPC15_RS04740 (WP_229234231.1, 76 aa)
- RPB7, DNA-directed RNA polymerase, subunit E'/Rpb7 (COG1095): LPC15_RS01530 (WP_229234949.1, 190 aa)
- RPB9, DNA-directed RNA polymerase, subunit M/Transcription elongation factor TFIIS (COG1594): LPC15_RS04240 (WP_229234138.1, 107 aa)
- RPB11, DNA-directed RNA polymerase, subunit L/RPAC2 (COG1761): LPC15_RS05305 (WP_229234332.1, 95 aa)
- RPC10, DNA-directed RNA polymerase, subunit RPC12/RpoP, contains C4-type Zn-finger (COG1996): LPC15_RS05940 (WP_229234452.1, 44 aa)
Not found in this genome: RpoD (COG0568), RpoE (COG1595), RpoE (COG3343), RpoEps (COG5503), RpoN (COG1508), FliA (COG1191)
